Menaquinone biosynthesis in Bifidobacterium vansinderenii

Class: Quinol/quinone metabolism. Proteins placed by automatic annotation (unreviewed entries).

Sub-pathway: menaquinol from 1,4-dihydroxy-2-naphthoate
Step 1 of 2: 1,4-dihydroxy-2-naphthoate polyprenyltransferase (EC 2.5.1.74). Genes: menA (Tam10B_1021, A0A229VYQ7)
  an all-trans-polyprenyl diphosphate + 1,4-dihydroxy-2-naphthoate + H(+) = a 2-demethylmenaquinol + CO2 + diphosphate [RHEA:26478]
Step 2 of 2: demethylmenaquinone methyltransferase (EC 2.1.1.163). Genes: menG (Tam10B_2320, A0A229VVC4)
  a 2-demethylmenaquinol + S-adenosyl-L-methionine = a menaquinol + S-adenosyl-L-homocysteine + H(+) [RHEA:42640]
